Phytohormone action > gibberellin > biosynthesis > ent-kaurene synthase
Beta vulgaris subsp. vulgaris, MapMan bin assignment (MapMan store resource 534)

Identifier: 11.6.1.2
Parent bin: Phytohormone action > gibberellin > biosynthesis

Genes assigned to this bin (1):
- bv9_216050_kyeq
